Organism: Ketogulonicigenium vulgare Y25, genome GCF_000164885.1 (Alphaproteobacteria); 17 of 23 orthologous groups of one pathway present.

- AroG2, 3-deoxy-D-arabino-heptulosonate 7-phosphate (DAHP) synthase (COG3200; EC 2.5.1.54): EIO_RS06635 (WP_013384140.1, 456 aa)
  D-erythrose 4-phosphate + phosphoenolpyruvate + H2O = 7-phospho-2-dehydro-3-deoxy-D-arabino-heptonate + phosphate
- AroB, 3-dehydroquinate synthetase (COG0337; EC 4.2.3.4): EIO_RS05280 (WP_148225658.1, 370 aa), EIO_RS14925 (WP_013368549.1, 390 aa)
  7-phospho-2-dehydro-3-deoxy-D-arabino-heptonate = 3-dehydroquinate + phosphate
- AroQ, 3-dehydroquinate dehydratase (COG0757; EC 4.2.1.10): EIO_RS00170 (WP_013382876.1, 150 aa), EIO_RS02700 (WP_013383365.1, 144 aa)
  3-dehydroquinate = 3-dehydroshikimate + H2O
- AroE, Shikimate 5-dehydrogenase (COG0169; EC 1.1.1.25): EIO_RS00145 (WP_013382871.1, 275 aa), EIO_RS13600 (WP_013385478.1, 276 aa)
  shikimate + NADP(+) = 3-dehydroshikimate + NADPH + H(+)
- AroK, Shikimate kinase (COG0703; EC 2.7.1.71): EIO_RS05275 (WP_044008014.1, 189 aa)
  shikimate + ATP = 3-phosphoshikimate + ADP + H(+)
- AroA, 5-enolpyruvylshikimate-3-phosphate synthase (COG0128; EC 2.5.1.19): EIO_RS02665 (WP_013383357.1, 425 aa)
  3-phosphoshikimate + phosphoenolpyruvate = 5-O-(1-carboxyvinyl)-3-phosphoshikimate + phosphate
- AroC, Chorismate synthase (COG0082; EC 4.2.3.5): EIO_RS13985 (WP_013385554.1, 367 aa)
  5-O-(1-carboxyvinyl)-3-phosphoshikimate = chorismate + phosphate
- PheA, Chorismate mutase (COG1605; EC 5.4.99.5): EIO_RS00425 (WP_013382930.1, 99 aa)
  chorismate = prephenate
- PheA2, Prephenate dehydratase (COG0077; EC 4.2.1.51): EIO_RS04400 (WP_013383696.1, 286 aa)
  prephenate + H(+) = 3-phenylpyruvate + CO2 + H2O
- TyrA, Prephenate dehydrogenase (COG0287; EC 1.3.1.12): EIO_RS04485 (WP_013383714.1, 311 aa)
  prephenate + NAD(+) = 3-(4-hydroxyphenyl)pyruvate + CO2 + NADH
- TrpE, Anthranilate/para-aminobenzoate synthases component I (COG0147): EIO_RS05395 (WP_013383904.1, 502 aa)
- PabA, Anthranilate/para-aminobenzoate synthase component II (glutamine amidotransferase) (COG0512): EIO_RS05380 (WP_044008142.1, 197 aa)
- TrpD, Anthranilate phosphoribosyltransferase glycosyltransferase domain (COG0547; EC 2.4.2.18): EIO_RS05375 (WP_013383900.1, 338 aa)
  N-(5-phospho-beta-D-ribosyl)anthranilate + diphosphate = 5-phospho-alpha-D-ribose 1-diphosphate + anthranilate
- TrpF, Phosphoribosylanthranilate isomerase (COG0135; EC 5.3.1.24): EIO_RS03555 (WP_013383534.1, 210 aa)
  N-(5-phospho-beta-D-ribosyl)anthranilate = 1-(2-carboxyphenylamino)-1-deoxy-D-ribulose 5-phosphate
- TrpC, Indole-3-glycerol phosphate synthase (COG0134; EC 4.1.1.48): EIO_RS05365 (WP_013383898.1, 269 aa)
  1-(2-carboxyphenylamino)-1-deoxy-D-ribulose 5-phosphate + H(+) = (1S,2R)-1-C-(indol-3-yl)glycerol 3-phosphate + CO2 + H2O
- TrpA, Tryptophan synthase alpha chain (COG0159; EC 4.2.1.20): EIO_RS03585 (WP_013383540.1, 263 aa)
  (1S,2R)-1-C-(indol-3-yl)glycerol 3-phosphate + L-serine = D-glyceraldehyde 3-phosphate + L-tryptophan + H2O
- TrpB, Tryptophan synthase beta chain (COG0133; EC 4.2.1.20): EIO_RS03565 (WP_013383536.1, 408 aa)
  (1S,2R)-1-C-(indol-3-yl)glycerol 3-phosphate + L-serine = D-glyceraldehyde 3-phosphate + L-tryptophan + H2O
Not found in this genome: AroGA (COG2876), AroG1 (COG0722), AroD (COG0710), AroK2 (COG1685), AroH (COG4401), TrpB2 (COG1350)

Pathway or system: Aromatic amino acid biosynthesis.
